Wood-Ljungdahl Pathway in Blautia coccoides YL58
Subsystem of AGORA2 Blautia coccoides YL58, a genome-scale metabolic model of Blautia coccoides YL58, version 2.01. It holds 6 reactions.

1. CODH/Acetyl-CoA synthase (Wood-Ljundahl), EC 2.3.1.169
   CO2 + CoA + Reduced ferredoxin + Methylcorrinoid iron sulfur protein => Acetyl-CoA + Corrinoid Iron sulfur protein + Oxidized ferredoxin + H2O + H+  (cytosol)

2. Methyltetrahydrofolate:corrinoid/iron-sulfur protein methyltransferase (MeTr), EC 2.1.1.258
   5-Methyltetrahydrofolate + Corrinoid Iron sulfur protein <=> Methylcorrinoid iron sulfur protein + 5,6,7,8-Tetrahydrofolate  (cytosol)

3. Formate Dehydrogenase(Ferredoxin dependent)
   CO2 + Reduced ferredoxin <=> Oxidized ferredoxin + Formate + H+  (cytosol)

4. Ferredoxin NADPH linked hydrogenase
   Reduced ferredoxin + H+ + NADPH <=> Oxidized ferredoxin + 2 Hydrogen + NADP+  (cytosol)

5. Ferredoxin NADH linked hydrogenase
   Reduced ferredoxin + H+ + NADH <=> Oxidized ferredoxin + 2 Hydrogen + NAD+  (cytosol)

6. 5,10-methylenetetrahydrofolate reductase (Ferredoxin) Electron bifurcating, EC 1.5.7.1
   Oxidized ferredoxin + 3 H+ + 5,10-Methylenetetrahydrofolate + 2 NADH <=> 5-Methyltetrahydrofolate + Reduced ferredoxin + 2 NAD+  (cytosol)